# EZR
Organism: Homo sapiens
Modification: phosphorylation
Evidence: text mining, prediction, high-throughput screens or automatic expansion of pathway diagrams; not curated as such by hand; the effect may be indirect
Protein name: Ezrin

Proteins and sites reported downstream:
1. PTK2: Tyr397 [REACH, Sparser; PMID 11468295, 30134553, 31811703]